Cysteine and methionine metabolism - Helcococcus kunzii
KEGG pathway hku00270
Organism: Helcococcus kunzii (Prokaryotes > Bacteria > other Bacillota > Helcococcus)
Projected from a reference pathway through KEGG orthologs, so not all of it need apply to this organism.
Only part of this genome's gene assignments is listed here.
Class: Metabolism > Amino acid metabolism

[Reactions]
  5-Methylthio-D-ribose => S-Methyl-5-thio-D-ribose 1-phosphate. ATP + 5-Methylthio-D-ribose <=> ADP + S-Methyl-5-thio-D-ribose 1-phosphate (R04143, EC 2.7.1.100). Catalysed by 5-methylthioribose kinase: mtnK (HIF96_02205).
  S-Methyl-5-thio-D-ribose 1-phosphate <=> S-Methyl-5-thio-D-ribulose 1-phosphate (R04420, EC 5.3.1.23). Catalysed by methylthioribose-1-phosphate isomerase: HIF96_02210.
  L-Cystathionine => L-Homocysteine. L-Cystathionine + H2O <=> L-Homocysteine + Ammonia + Pyruvate (R01286, EC 4.4.1.13). Catalysed by cysteine-S-conjugate beta-lyase: HIF96_03265.
  S-Adenosyl-L-methionine => S-Adenosyl-L-homocysteine. S-Adenosyl-L-methionine + DNA cytosine <=> S-Adenosyl-L-homocysteine + 5-Methylcytosine in DNA (R04858, EC 2.1.1.37). Catalysed by DNA (cytosine-5)-methyltransferase 1: dcm (HIF96_08320).
  O-Acetyl-L-serine + Hydrogen sulfide => L-Cysteine. O-Acetyl-L-serine + Hydrogen sulfide <=> L-Cysteine + Acetate (R00897, EC 2.5.1.47). Catalysed by cysteine synthase: cysK (HIF96_02010).
  L-Cysteine <=> Pyruvate. L-Cysteine + H2O <=> Hydrogen sulfide + Pyruvate + Ammonia (R00782, EC 4.4.1.13). Catalysed by cysteine-S-conjugate beta-lyase: HIF96_03265.
  L-Cystine => Thiocysteine. L-Cystine + H2O <=> Pyruvate + Ammonia + Thiocysteine (R02408, EC 4.4.1.13). Catalysed by cysteine-S-conjugate beta-lyase: HIF96_03265.
  L-Serine => Dehydroalanine. L-Serine <=> Dehydroalanine + H2O (R00590, EC 4.3.1.17). Catalysed by L-serine dehydratase: sdaAA (HIF96_05530), sdaAB (HIF96_05535).
  O-Phospho-L-serine => L-Cysteine. O-Phospho-L-serine + Hydrogen sulfide <=> L-Cysteine + Orthophosphate (R07274, EC 2.5.1.47). Catalysed by cysteine synthase: cysK.

[Modules complete in this genome]
  Cysteine biosynthesis, serine => cysteine (M00021)
